USP17L10: predicted functional interactions
Reactome functional interaction network. Organism: Homo sapiens.

- USP17L10 has a predicted functional interaction (classifier score) with USP11 (0.92), USP14 (0.90), USP32 (0.90), USP4 (0.90), USP51 (0.90), USP6 (0.90).